# Valine, leucine and isoleucine biosynthesis - Trichoplusia ni (cabbage looper)
KEGG pathway tnl00290
Organism: Trichoplusia ni (cabbage looper) (Eukaryotes > Animals > Insects > Lepidoptera)
Derived from the reference map by orthology, which does not show that the pathway is active here.
Class: Metabolism > Amino acid metabolism

Reactions:
* 3-Methyl-2-oxobutanoic acid => L-Valine. L-Valine + 2-Oxoglutarate <=> 3-Methyl-2-oxobutanoic acid + L-Glutamate (R01214, EC 2.6.1.42). Catalysed by branched-chain amino acid aminotransferase: Bcat (113508289).
* (S)-3-Methyl-2-oxopentanoic acid => L-Isoleucine. L-Isoleucine + 2-Oxoglutarate <=> (S)-3-Methyl-2-oxopentanoic acid + L-Glutamate (R02199, EC 2.6.1.42). Catalysed by branched-chain amino acid aminotransferase: Bcat.
* L-Threonine => 2-Oxobutanoate. L-Threonine <=> 2-Oxobutanoate + Ammonia (R00996, EC 4.3.1.19). Catalysed by threonine dehydratase: 113504741, 113504742, 113504743, 113504747, 113504756, 113504757, 113504968, 113504970, 113504975, 113504984, 113506708, 113506710, 113506738.
* L-Leucine <=> 4-Methyl-2-oxopentanoate. L-Leucine + 2-Oxoglutarate <=> 4-Methyl-2-oxopentanoate + L-Glutamate (R01090, EC 2.6.1.42). Catalysed by branched-chain amino acid aminotransferase: Bcat.
